Fatty acid biosynthesis - Paralcaligenes sp. KSB-10
KEGG pathway park00061
Organism: Paralcaligenes sp. KSB-10 (Prokaryotes > Bacteria > Betaproteobacteria > Paralcaligenes)
Genes are placed on KEGG's reference pathway by orthology. The organism may not use every step.
Class: Metabolism > Lipid metabolism

Fatty acid biosynthesis, elongation (module M00083, complete in this genome)
(1) Acetyl-[acyl-carrier protein] + Malonyl-[acyl-carrier protein] => Acetoacetyl-[acp]. Acetyl-[acyl-carrier protein] + Malonyl-[acyl-carrier protein] <=> Acetoacetyl-[acp] + CO2 + Acyl-carrier protein (R04355, EC 2.3.1.179). Catalysed by 3-oxoacyl-[acyl-carrier-protein] synthase II: fabF (LSG25_06500).
(2) Acetoacetyl-[acp] <=> (3R)-3-Hydroxybutanoyl-[acyl-carrier protein]. (3R)-3-Hydroxybutanoyl-[acyl-carrier protein] + NADP+ <=> Acetoacetyl-[acp] + NADPH + H+ (R04533, EC 1.1.1.100). Catalysed by 3-oxoacyl-[acyl-carrier protein] reductase: LSG25_05985, fabG (LSG25_06510), LSG25_10695, LSG25_17720, LSG25_03455, LSG25_04830.
(3) (3R)-3-Hydroxybutanoyl-[acyl-carrier protein] <=> But-2-enoyl-[acyl-carrier protein]. (3R)-3-Hydroxybutanoyl-[acyl-carrier protein] <=> But-2-enoyl-[acyl-carrier protein] + H2O (R04428, EC 4.2.1.59). Catalysed by 3-hydroxyacyl-[acyl-carrier-protein] dehydratase: fabZ (LSG25_02975).
(4) But-2-enoyl-[acyl-carrier protein] <=> Butyryl-[acp]. Butyryl-[acp] + NAD+ <=> But-2-enoyl-[acyl-carrier protein] + NADH + H+ (R04429, EC 1.3.1.9). Catalysed by enoyl-[acyl-carrier protein] reductase I: fabI (LSG25_11545). Alternatively: Butyryl-[acp] + NADP+ <=> But-2-enoyl-[acyl-carrier protein] + NADPH + H+ (R04430, EC 1.3.1.10). Catalysed by enoyl-[acyl-carrier protein] reductase I: fabI.
(5) Butyryl-[acp] + Malonyl-[acyl-carrier protein] => 3-Oxohexanoyl-[acp]. Butyryl-[acp] + Malonyl-[acyl-carrier protein] <=> 3-Oxohexanoyl-[acp] + CO2 + Acyl-carrier protein (R04952, EC 2.3.1.179). Catalysed by 3-oxoacyl-[acyl-carrier-protein] synthase II: fabF.
(6) 3-Oxohexanoyl-[acp] <=> (3R)-3-Hydroxyhexanoyl-[acyl-carrier protein]. (3R)-3-Hydroxyhexanoyl-[acyl-carrier protein] + NADP+ <=> 3-Oxohexanoyl-[acp] + NADPH + H+ (R04953, EC 1.1.1.100). Catalysed by 3-oxoacyl-[acyl-carrier protein] reductase: LSG25_05985, fabG, LSG25_10695, LSG25_17720, LSG25_03455, LSG25_04830.
(7) (3R)-3-Hydroxyhexanoyl-[acyl-carrier protein] <=> trans-Hex-2-enoyl-[acp]. (3R)-3-Hydroxyhexanoyl-[acyl-carrier protein] <=> trans-Hex-2-enoyl-[acp] + H2O (R04954, EC 4.2.1.59). Catalysed by 3-hydroxyacyl-[acyl-carrier-protein] dehydratase: fabZ.
(8) trans-Hex-2-enoyl-[acp] <=> Hexanoyl-[acp]. Hexanoyl-[acp] + NAD+ <=> trans-Hex-2-enoyl-[acp] + NADH + H+ (R04955, EC 1.3.1.9). Catalysed by enoyl-[acyl-carrier protein] reductase I: fabI. Alternatively: Hexanoyl-[acp] + NADP+ <=> trans-Hex-2-enoyl-[acp] + NADPH + H+ (R04956, EC 1.3.1.10). Catalysed by enoyl-[acyl-carrier protein] reductase I: fabI.
(9) Hexanoyl-[acp] + Malonyl-[acyl-carrier protein] => 3-Oxooctanoyl-[acp]. Hexanoyl-[acp] + Malonyl-[acyl-carrier protein] <=> 3-Oxooctanoyl-[acp] + CO2 + Acyl-carrier protein (R04957, EC 2.3.1.179). Catalysed by 3-oxoacyl-[acyl-carrier-protein] synthase II: fabF.
(10) 3-Oxooctanoyl-[acp] <=> (3R)-3-Hydroxyoctanoyl-[acyl-carrier protein]. (3R)-3-Hydroxyoctanoyl-[acyl-carrier protein] + NADP+ <=> 3-Oxooctanoyl-[acp] + NADPH + H+ (R04536, EC 1.1.1.100). Catalysed by 3-oxoacyl-[acyl-carrier protein] reductase: LSG25_05985, fabG, LSG25_10695, LSG25_17720, LSG25_03455, LSG25_04830.
(11) (3R)-3-Hydroxyoctanoyl-[acyl-carrier protein] <=> trans-Oct-2-enoyl-[acp]. (3R)-3-Hydroxyoctanoyl-[acyl-carrier protein] <=> trans-Oct-2-enoyl-[acp] + H2O (R04537, EC 4.2.1.59). Catalysed by 3-hydroxyacyl-[acyl-carrier-protein] dehydratase: fabZ.
(12) trans-Oct-2-enoyl-[acp] <=> Octanoyl-[acp]. Octanoyl-[acp] + NAD+ <=> trans-Oct-2-enoyl-[acp] + NADH + H+ (R04958, EC 1.3.1.9). Catalysed by enoyl-[acyl-carrier protein] reductase I: fabI. Alternatively: Octanoyl-[acp] + NADP+ <=> trans-Oct-2-enoyl-[acp] + NADPH + H+ (R04959, EC 1.3.1.10). Catalysed by enoyl-[acyl-carrier protein] reductase I: fabI.
(13) Octanoyl-[acp] + Malonyl-[acyl-carrier protein] => 3-Oxodecanoyl-[acp]. Octanoyl-[acp] + Malonyl-[acyl-carrier protein] <=> 3-Oxodecanoyl-[acp] + CO2 + Acyl-carrier protein (R04960, EC 2.3.1.179). Catalysed by 3-oxoacyl-[acyl-carrier-protein] synthase II: fabF.
(14) 3-Oxodecanoyl-[acp] <=> (3R)-3-Hydroxydecanoyl-[acyl-carrier protein]. (3R)-3-Hydroxydecanoyl-[acyl-carrier protein] + NADP+ <=> 3-Oxodecanoyl-[acp] + NADPH (R04534, EC 1.1.1.100). Catalysed by 3-oxoacyl-[acyl-carrier protein] reductase: LSG25_05985, fabG, LSG25_10695, LSG25_17720, LSG25_03455, LSG25_04830.
(15) (3R)-3-Hydroxydecanoyl-[acyl-carrier protein] <=> trans-Dec-2-enoyl-[acp]. (3R)-3-Hydroxydecanoyl-[acyl-carrier protein] <=> trans-Dec-2-enoyl-[acp] + H2O (R04535, EC 4.2.1.59). Catalysed by 3-hydroxyacyl-[acyl-carrier-protein] dehydratase: fabZ.
(16) trans-Dec-2-enoyl-[acp] <=> Decanoyl-[acp]. Decanoyl-[acp] + NAD+ <=> trans-Dec-2-enoyl-[acp] + NADH + H+ (R04961, EC 1.3.1.9). Catalysed by enoyl-[acyl-carrier protein] reductase I: fabI. Alternatively: Decanoyl-[acp] + NADP+ <=> trans-Dec-2-enoyl-[acp] + NADPH + H+ (R04962, EC 1.3.1.10). Catalysed by enoyl-[acyl-carrier protein] reductase I: fabI.
(17) Decanoyl-[acp] + Malonyl-[acyl-carrier protein] => 3-Oxododecanoyl-[acp]. Decanoyl-[acp] + Malonyl-[acyl-carrier protein] <=> 3-Oxododecanoyl-[acp] + CO2 + Acyl-carrier protein (R04963, EC 2.3.1.179). Catalysed by 3-oxoacyl-[acyl-carrier-protein] synthase II: fabF.
(18) 3-Oxododecanoyl-[acp] <=> (3R)-3-Hydroxydodecanoyl-[acyl-carrier protein]. (3R)-3-Hydroxydodecanoyl-[acyl-carrier protein] + NADP+ <=> 3-Oxododecanoyl-[acp] + NADPH + H+ (R04964, EC 1.1.1.100). Catalysed by 3-oxoacyl-[acyl-carrier protein] reductase: LSG25_05985, fabG, LSG25_10695, LSG25_17720, LSG25_03455, LSG25_04830.
(19) (3R)-3-Hydroxydodecanoyl-[acyl-carrier protein] <=> trans-Dodec-2-enoyl-[acp]. (3R)-3-Hydroxydodecanoyl-[acyl-carrier protein] <=> trans-Dodec-2-enoyl-[acp] + H2O (R04965, EC 4.2.1.59). Catalysed by 3-hydroxyacyl-[acyl-carrier-protein] dehydratase: fabZ.
(20) trans-Dodec-2-enoyl-[acp] <=> Dodecanoyl-[acyl-carrier protein]. Dodecanoyl-[acyl-carrier protein] + NAD+ <=> trans-Dodec-2-enoyl-[acp] + NADH + H+ (R04724, EC 1.3.1.9). Catalysed by enoyl-[acyl-carrier protein] reductase I: fabI. Alternatively: Dodecanoyl-[acyl-carrier protein] + NADP+ <=> trans-Dodec-2-enoyl-[acp] + NADPH + H+ (R04725, EC 1.3.1.10). Catalysed by enoyl-[acyl-carrier protein] reductase I: fabI.
(21) Dodecanoyl-[acyl-carrier protein] + Malonyl-[acyl-carrier protein] => 3-Oxotetradecanoyl-[acp]. Dodecanoyl-[acyl-carrier protein] + Malonyl-[acyl-carrier protein] <=> 3-Oxotetradecanoyl-[acp] + CO2 + Acyl-carrier protein (R04726, EC 2.3.1.179). Catalysed by 3-oxoacyl-[acyl-carrier-protein] synthase II: fabF.
(22) 3-Oxotetradecanoyl-[acp] <=> (3R)-3-Hydroxytetradecanoyl-[acyl-carrier protein]. (3R)-3-Hydroxytetradecanoyl-[acyl-carrier protein] + NADP+ <=> 3-Oxotetradecanoyl-[acp] + NADPH + H+ (R04566, EC 1.1.1.100). Catalysed by 3-oxoacyl-[acyl-carrier protein] reductase: LSG25_05985, fabG, LSG25_10695, LSG25_17720, LSG25_03455, LSG25_04830.
(23) (3R)-3-Hydroxytetradecanoyl-[acyl-carrier protein] <=> trans-Tetradec-2-enoyl-[acp]. (3R)-3-Hydroxytetradecanoyl-[acyl-carrier protein] <=> trans-Tetradec-2-enoyl-[acp] + H2O (R04568, EC 4.2.1.59). Catalysed by 3-hydroxyacyl-[acyl-carrier-protein] dehydratase: fabZ.
(24) trans-Tetradec-2-enoyl-[acp] <=> Tetradecanoyl-[acp]. Tetradecanoyl-[acp] + NAD+ <=> trans-Tetradec-2-enoyl-[acp] + NADH + H+ (R04966, EC 1.3.1.9). Catalysed by enoyl-[acyl-carrier protein] reductase I: fabI. Alternatively: Tetradecanoyl-[acp] + NADP+ <=> trans-Tetradec-2-enoyl-[acp] + NADPH + H+ (R04967, EC 1.3.1.10). Catalysed by enoyl-[acyl-carrier protein] reductase I: fabI.
(25) Tetradecanoyl-[acp] + Malonyl-[acyl-carrier protein] => 3-Oxohexadecanoyl-[acp]. Tetradecanoyl-[acp] + Malonyl-[acyl-carrier protein] <=> 3-Oxohexadecanoyl-[acp] + CO2 + Acyl-carrier protein (R04968, EC 2.3.1.179). Catalysed by 3-oxoacyl-[acyl-carrier-protein] synthase II: fabF.
(26) 3-Oxohexadecanoyl-[acp] <=> (3R)-3-Hydroxypalmitoyl-[acyl-carrier protein]. (3R)-3-Hydroxypalmitoyl-[acyl-carrier protein] + NADP+ <=> 3-Oxohexadecanoyl-[acp] + NADPH + H+ (R04543, EC 1.1.1.100). Catalysed by 3-oxoacyl-[acyl-carrier protein] reductase: LSG25_05985, fabG, LSG25_10695, LSG25_17720, LSG25_03455, LSG25_04830.
(27) (3R)-3-Hydroxypalmitoyl-[acyl-carrier protein] <=> trans-Hexadec-2-enoyl-[acp]. (3R)-3-Hydroxypalmitoyl-[acyl-carrier protein] <=> trans-Hexadec-2-enoyl-[acp] + H2O (R04544, EC 4.2.1.59). Catalysed by 3-hydroxyacyl-[acyl-carrier-protein] dehydratase: fabZ.
(28) trans-Hexadec-2-enoyl-[acp] <=> Hexadecanoyl-[acp]. Hexadecanoyl-[acp] + NAD+ <=> trans-Hexadec-2-enoyl-[acp] + NADH + H+ (R04969, EC 1.3.1.9). Catalysed by enoyl-[acyl-carrier protein] reductase I: fabI. Alternatively: Hexadecanoyl-[acp] + NADP+ <=> trans-Hexadec-2-enoyl-[acp] + NADPH + H+ (R04970, EC 1.3.1.10). Catalysed by enoyl-[acyl-carrier protein] reductase I: fabI.

Fatty acid biosynthesis, initiation (module M00082, complete in this genome)
(1) Acetyl-CoA <=> Malonyl-CoA. ATP + Acetyl-CoA + HCO3- <=> ADP + Orthophosphate + Malonyl-CoA (R00742, EC 6.4.1.2). Catalysed by acetyl-CoA carboxylase, biotin carboxylase subunit: LSG25_06075, accC (LSG25_11925); acetyl-CoA carboxylase carboxyl transferase subunit alpha: LSG25_06770; acetyl-CoA carboxylase carboxyl transferase subunit beta: accD (LSG25_06585); acetyl-CoA carboxylase biotin carboxyl carrier protein: LSG25_06080, accB (LSG25_11930).
(2) Malonyl-CoA => Malonyl-[acyl-carrier protein]. Malonyl-CoA + Acyl-carrier protein <=> CoA + Malonyl-[acyl-carrier protein] (R01626, EC 2.3.1.39). Catalysed by [acyl-carrier-protein] S-malonyltransferase: fabD (LSG25_06515), LSG25_07045.
(3) From the substrate of step 1: Acetyl-CoA => Acetyl-[acyl-carrier protein]. Reaction R01624. No gene is listed for this step.
(4) Acetyl-[acyl-carrier protein] + Malonyl-[acyl-carrier protein] => Acetoacetyl-[acp]. Reaction R04355 (fabF), as in step 1 of module M00083.
- Alternative to steps 3-4: Acetyl-CoA + Malonyl-[acyl-carrier protein] => Acetoacetyl-[acp]. Acetyl-CoA + Malonyl-[acyl-carrier protein] <=> Acetoacetyl-[acp] + CoA + CO2 (R10707, EC 2.3.1.180). Catalysed by 3-oxoacyl-[acyl-carrier-protein] synthase III: LSG25_06520.

Further reactions
- Hexadecanoic acid => Palmitoyl-CoA. ATP + Hexadecanoic acid + CoA <=> AMP + Palmitoyl-CoA + Diphosphate (R01280, EC 6.2.1.3). Catalysed by long-chain-fatty-acid---CoA ligase: LSG25_08045, LSG25_12570.
- Acyl-[acyl-carrier protein] + Malonyl-[acyl-carrier protein] => 3-Oxoacyl-[acyl-carrier protein]. Acyl-[acyl-carrier protein] + Malonyl-[acyl-carrier protein] <=> 3-Oxoacyl-[acyl-carrier protein] + CO2 + Acyl-carrier protein (R02768, EC 2.3.1.179). Catalysed by 3-oxoacyl-[acyl-carrier-protein] synthase II: fabF.
- 3-Oxoacyl-[acyl-carrier protein] <=> (3R)-3-Hydroxyacyl-[acyl-carrier protein]. (3R)-3-Hydroxyacyl-[acyl-carrier protein] + NADP+ <=> 3-Oxoacyl-[acyl-carrier protein] + NADPH + H+ (R02767, EC 1.1.1.100). Catalysed by 3-oxoacyl-[acyl-carrier protein] reductase: LSG25_05985, fabG, LSG25_10695, LSG25_17720, LSG25_03455, LSG25_04830.
- (3R)-3-Hydroxyacyl-[acyl-carrier protein] <=> trans-2,3-Dehydroacyl-[acyl-carrier protein]. (3R)-3-Hydroxyacyl-[acyl-carrier protein] <=> trans-2,3-Dehydroacyl-[acyl-carrier protein] + H2O (R10208, EC 4.2.1.59). Catalysed by 3-hydroxyacyl-[acyl-carrier-protein] dehydratase: fabZ.
- trans-2,3-Dehydroacyl-[acyl-carrier protein] <=> Acyl-[acyl-carrier protein]. Acyl-[acyl-carrier protein] + NAD+ <=> trans-2,3-Dehydroacyl-[acyl-carrier protein] + NADH + H+ (R01403, EC 1.3.1.9). Catalysed by enoyl-[acyl-carrier protein] reductase I: fabI.
- trans-2,3-Dehydroacyl-[acyl-carrier protein] <=> Acyl-[acyl-carrier protein]. Acyl-[acyl-carrier protein] + NADP+ <=> trans-2,3-Dehydroacyl-[acyl-carrier protein] + NADPH + H+ (R01404, EC 1.3.1.10). Catalysed by enoyl-[acyl-carrier protein] reductase I: fabI.
- Hexadecanoyl-[acp] + Malonyl-[acyl-carrier protein] => 3-Oxostearoyl-[acp]. Hexadecanoyl-[acp] + Malonyl-[acyl-carrier protein] <=> 3-Oxostearoyl-[acp] + Acyl-carrier protein + CO2 (R07762, EC 2.3.1.179). Catalysed by 3-oxoacyl-[acyl-carrier-protein] synthase II: fabF.
- 3-Oxostearoyl-[acp] <=> (3R)-3-Hydroxyoctadecanoyl-[acyl-carrier protein]. 3-Oxostearoyl-[acp] + NADPH + H+ <=> (3R)-3-Hydroxyoctadecanoyl-[acyl-carrier protein] + NADP+ (R07763, EC 1.1.1.100). Catalysed by 3-oxoacyl-[acyl-carrier protein] reductase: LSG25_05985, fabG, LSG25_10695, LSG25_17720, LSG25_03455, LSG25_04830.
- (3R)-3-Hydroxyoctadecanoyl-[acyl-carrier protein] <=> (2E)-Octadecenoyl-[acp]. (3R)-3-Hydroxyoctadecanoyl-[acyl-carrier protein] <=> (2E)-Octadecenoyl-[acp] + H2O (R07764, EC 2.3.1.-, 4.2.1.-). Catalysed by 3-hydroxyacyl-[acyl-carrier-protein] dehydratase: fabZ.
- (2E)-Octadecenoyl-[acp] <=> Octadecanoyl-[acyl-carrier protein]. (2E)-Octadecenoyl-[acp] + NADH + H+ <=> Octadecanoyl-[acyl-carrier protein] + NAD+ (R07765, EC 1.3.1.9). Catalysed by enoyl-[acyl-carrier protein] reductase I: fabI.
- Long-chain fatty acid => Long-chain acyl-CoA. ATP + Long-chain fatty acid + CoA <=> AMP + Diphosphate + Long-chain acyl-CoA (R00390, EC 6.2.1.3). Catalysed by long-chain-fatty-acid---CoA ligase: LSG25_08045, LSG25_12570.

Other genes on the map
- acpP (LSG25_06505): acyl carrier protein [K02078]

Modules complete in this genome
- beta-Oxidation, acyl-CoA synthesis (M00086)
- Fatty acid biosynthesis, initiation (M00082)
- Fatty acid biosynthesis, elongation (M00083)
